L-serine biosynthesis in Ornithinibacillus halophilus

Class: Amino-acid biosynthesis. Proteins placed by automatic annotation (unreviewed entries).

Sub-pathway: L-serine from 3-phospho-D-glycerate
Step 1 of 3: phosphoglycerate dehydrogenase (EC 1.1.1.95); 2-oxoglutarate reductase (EC 1.1.1.399). Genes: SAMN05216225_101943 (A0A1M5HT20)
  (2R)-3-phosphoglycerate + NAD(+) = 3-phosphooxypyruvate + NADH + H(+) [RHEA:12641]
  (R)-2-hydroxyglutarate + NAD(+) = 2-oxoglutarate + NADH + H(+) [RHEA:49612]
